A KEGG organism pathway
Organism: Brevundimonas fontaquae (Prokaryotes > Bacteria > Alphaproteobacteria > Brevundimonas)
The steps and any description are KEGG's general ones. This genome's genes are matched to them by orthology.
Only part of this genome's gene assignments is listed here.

## Genes
  ffs (JX001_00270): signal recognition particle 4.5S RNA [K01983]
  secA (JX001_01955): preprotein translocase subunit SecA [K03070; EC 7.4.2.8]
  secB (JX001_01990): preprotein translocase subunit SecB [K03071]
  secD (JX001_10975): preprotein translocase subunit SecD [K03072]
  secE (JX001_12610): preprotein translocase subunit SecE [K03073]
  secF (JX001_10970): preprotein translocase subunit SecF [K03074]
  secG (JX001_09880): preprotein translocase subunit SecG [K03075]
  secY (JX001_08780): preprotein translocase subunit SecY [K03076]
  lepB (JX001_10390): signal peptidase I [K03100; EC 3.4.21.89]
  lepB (JX001_11935): signal peptidase I [K03100; EC 3.4.21.89]
  lspA (JX001_13725): signal peptidase II [K03101; EC 3.4.23.36]
  ffh (JX001_00510): signal recognition particle subunit SRP54 [K03106; EC 3.6.5.4]
  ftsY (JX001_00330): fused signal recognition particle receptor [K03110]
  tatB (JX001_10260): sec-independent protein translocase protein TatB [K03117]
  tatC (JX001_10255): sec-independent protein translocase protein TatC [K03118]
  yajC (JX001_10980): preprotein translocase subunit YajC [K03210]
  yidC (JX001_01240): YidC/Oxa1 family membrane protein insertase [K03217]

Name of this pathway: Protein export - Brevundimonas fontaquae
KEGG pathway bfq03060
Class: Genetic Information Processing > Folding, sorting and degradation
